Organism: Schrenkiella parvula
Source: MapMan bin assignment (PLAZA 5.0)

Genes assigned to this bin (2):
- Sp1g25980
- Sp4g16860

MapMan bin: Lipid metabolism > fatty acid biosynthesis > acetyl-CoA generation > plastidial pyruvate dehydrogenase complex > E1 pyruvate dehydrogenase subcomplex > subunit beta
Identifier: 5.1.2.2.1.2
Parent bin: Lipid metabolism > fatty acid biosynthesis > acetyl-CoA generation > plastidial pyruvate dehydrogenase complex > E1 pyruvate dehydrogenase subcomplex
